# Enzyme classification > EC_6 ligases

Organism: Oryza brachyantha
Source: MapMan bin assignment (PLAZA 5.0)

Enzyme classification > EC_6 ligases > EC_6.2 ligase forming carbon-sulfur bond (5):
LOC102709410 LOC102710129 LOC102719908 OB01G34290 OB05G12190

Enzyme classification > EC_6 ligases > EC_6.3 ligase forming carbon-nitrogen bond (1):
LOC102714002

Identifier: 50.6
Parent bin: Enzyme classification
Child terms with annotated genes: Enzyme classification > EC_6 ligases > EC_6.2 ligase forming carbon-sulfur bond (5); Enzyme classification > EC_6 ligases > EC_6.3 ligase forming carbon-nitrogen bond (1)
